MapMan bin: Cellular respiration > oxidative phosphorylation > NADH dehydrogenase complex > non-core modules > component NduFS6
Species: Vaccinium macrocarpon
Database: MapMan bin assignment (PLAZA 5.0)
Identifier: 2.4.1.4.5
Parent bin: Cellular respiration > oxidative phosphorylation > NADH dehydrogenase complex > non-core modules

Genes assigned to this bin (2):
- vmacro06510
- vmacro22173
